(3S)-linalool biosynthesis

Organism: Nelumbo nucifera
Source: SacredlotusCyc enzyme list, placed on PMN pathways by enzyme name (computationally predicted pathway/genome database)

Identifier: PWY-7141
Synonyms: (S)-linalool biosynthesis; S-(+)-linalool biosynthesis
Pathway class: Aroma Compound Biosynthesis; Linalool Biosynthesis
Linked pathways: prenyl diphosphate -> mevalonate pathway I
Expected taxonomic range: Eukaryota
Expected taxonomic range: Eukaryota
References: PMID 15031409, 17440821, 15668008, 21488169, 11848932, 7864636, 20675444

Summary (from the reference record of this pathway):
General Background Linalool (3,7-dimethyl-1,6-octadien-3-ol), also spelt linaloöl) is an acyclic monoterpene alcohol with a pleasant fragrance associated with a diverse array of plants [PMID 7522061]. It is found in lavender, bergamot, jasmine, basil, rosemary, sage, star-anise, cinnamon, clove, nutmeg, coriander, cardamom, ginger, black pepper and mandarin, and is one of the three terpene compounds principally responsible for Muscat aroma. Linalool is a primary compound in floral scent research. Both enantiomeric forms, (3R)-linalool and (3S)-linalool, occur in nature. Linalool is involved as an attractant in plant interactions with pollinators, herbivores and parasitoids. It has also been shown to be induced by artificial wounding and by jasmonic acid [PMID 17440821]. The de novo synthesis of linalool has been demonstrated in floral tissues [PMID 17440821], barks and roots. Junipers, dicots and monocots emit linalool along with other monoterpenoids. Even though fungi typically do not produce monoterpenes, the de novo synthesis of linalool was demonstrate in some fungi, including the wine yeast strain, Saccharomyces cerevisiae M522, in the absence of grape derived precursors [PMID 15668008]. Recently, it has been demonstrated that linalool is a potent precursor for an advanced biofuel. It can be chemically converted to 1-methyl-cyclopent-2-enol and isobutylene. Dehydration of the alcohol gives rise to methylcyclopentadiene dimers which can be converted into a high density fuel [PMID 21488169]. About this Pathway This pathway naturally occurs in the plant Clarkia breweri, which produces a variety of terpenoids, with (3S)-linalool being a predominant one. GPP synthase (GPPS) catalyzes the synthesis of the C10 monoterpene geranyl diphosphate (GPP) from the C5 compounds isopentenyl diphosphate and dimethylallyl diphosphate [PMID 11848932]. A cDNA encoding the small subunit of the enzyme was isolated from Clarkia breweri and shown to have 45% amino acid sequence identity to the Mentha x piperita GPPS small subunit (GPPS.SSU) [PMID 15031409]. When the Clarkia breweri small subunit was coexpressed with the large subunit of GPPS from Mentha x piperita, it demonstrated geranyl diphosphate synthase activity in vitro [PMID 15031409]. The gene encoding the large subunit of the enzyme has not yet been isolated from Clarkia breweri. (3S)-linalool is produced in a single step from geranylpyrophosphate (GPP) by the monomeric enzyme EC 4.2.3.25, S-linalool synthase (LIS) [PMID 7864636]. LIS activity is detected only in floral tissues of the plant. The pathway was engineered in Saccharomyces cerevisiae to promote the production of (3S)-linalool for commercial purposes. The HMG genes were mutated in Saccharomyces cerevisiae to increase flux through the mevalonate pathway, giving rise to a higher yield of the precursor geranyl diphosphate. The Clarkia breweri Lis gene was simultaneously introduced to produce (S)-linalool synthase which led to enhanced synthesis of (3S)-linalool in yeast [PMID 20675444].

Reaction steps:
1. prenyl diphosphate + 3-methylbut-3-en-1-yl diphosphate => geranyl diphosphate + diphosphate (EC 2.5.1.1; GPPSYN-RXN)
   enzyme: geranyl diphosphate synthase, encoded by LOC104610233, LOC104603687
2. geranyl diphosphate + H2O => (3S)-linalool + diphosphate (EC 4.2.3.25; 4.2.3.25-RXN)
   no enzyme is linked to this step in the database

Genes (2): LOC104610233, LOC104603687
